Pathway: Ascorbate and aldarate metabolism - Burkholderia mayonis
KEGG pathway buu00053
Organism: Burkholderia mayonis (Prokaryotes > Bacteria > Betaproteobacteria > Burkholderia)
Genes are placed on KEGG's reference pathway by orthology. The organism may not use every step.
Class: Metabolism > Carbohydrate metabolism

[Reactions]
* UDP-glucose => UDP-glucuronate. UDP-glucose + H2O + 2 NAD+ <=> UDP-glucuronate + 2 NADH + 2 H+ (R00286, EC 1.1.1.22). Catalysed by UDPglucose 6-dehydrogenase: WS70_12605, WS70_26580.
* L-Gulonate <=> L-Gulono-1,4-lactone. L-Gulono-1,4-lactone + H2O <=> L-Gulonate (R02933, EC 3.1.1.17). Catalysed by gluconolactonase: WS70_17860.
* D-Glucuronolactone <=> D-Glucarate. D-Glucuronolactone + NAD+ + 2 H2O <=> D-Glucarate + NADH + H+ (R02957, EC 1.2.1.3). Catalysed by aldehyde dehydrogenase (NAD+): WS70_05020, WS70_09040, WS70_17975.
* 2,5-Dioxopentanoate <=> 2-Oxoglutarate. 2,5-Dioxopentanoate + NADP+ + H2O <=> 2-Oxoglutarate + NADPH + H+ (R00264, EC 1.2.1.26, 1.2.1.3). Catalysed by aldehyde dehydrogenase (NAD+): WS70_05020, WS70_09040, WS70_17975; 2,5-dioxopentanoate dehydrogenase: WS70_17855, WS70_19120.
* 5-Dehydro-4-deoxy-D-glucarate <=> 2-Hydroxy-3-oxopropanoate + Pyruvate. 5-Dehydro-4-deoxy-D-glucarate <=> Pyruvate + 2-Hydroxy-3-oxopropanoate (R02754, EC 4.1.2.20). Catalysed by 2-dehydro-3-deoxyglucarate aldolase: WS70_16755.
* 2-Hydroxy-3-oxopropanoate + Pyruvate <=> 2-Dehydro-3-deoxy-D-glucarate (R03277, EC 4.1.2.20). Catalysed by 2-dehydro-3-deoxyglucarate aldolase: WS70_16755.
* L-Arabinono-1,4-lactone <=> L-Arabinonate. L-Arabinono-1,4-lactone + H2O <=> L-Arabinonate (R02526, EC 3.1.1.15). Catalysed by L-arabinonolactonase: WS70_21220.
